MapMan bin: Vesicle trafficking > post-Golgi trafficking > vesicle tethering > RAB-GTPase membrane association > RAB-GDI displacement factor (GDF) activities > A-class Rab-GDF protein
Species: Triticum aestivum
Database: MapMan bin assignment (PLAZA 5.0)
Identifier: 22.3.4.4.3.1
Parent bin: Vesicle trafficking > post-Golgi trafficking > vesicle tethering > RAB-GTPase membrane association > RAB-GDI displacement factor (GDF) activities

Genes assigned to this bin (6):
LOC123058700, LOC123071409, LOC123074979, LOC123135747, LOC123182226, TraesCS3A03G0864600
